436397.5 (emmamglass/ProbioticsAndWomensHealth): beta-Alanine metabolism
Organism: Streptomyces sudanensis
6 reactions and 16 genes.
The model file names no subsystems; reactions are grouped by the subsystem or pathway that their identifiers have in BiGG, VMH, KEGG or MetaCyc, so a group may be only a fragment of its pathway.
Gene identifiers with a prefix, such as srn:A4G23_03090, appear to be sequence matches in KEGG and can belong to other species.

1. 3-aminopropanal:NAD+ oxidoreductase (rxn31895_c), EC 1.2.1.-, 1.2.1.19, 1.2.1.3
   3-Aminopropanal + H2O + NAD <=> beta-Alanine + NADH + 2 H+  (cytosol)
   Genes: srn:A4G23_03090 or myn:MyAD_13535 or sma:SAVERM_2579 or nml:Namu_1348 or srn:A4G23_03586 or srn:A4G23_00950

2. 3-Aminopropanoate:2-oxoglutarate aminotransferase (rxn28267_c), EC 2.6.1.19, 2.6.1.55
   2-Oxoglutarate + beta-Alanine <=> L-Glutamate + 3-Oxopropanoate  (cytosol)
   Genes: srn:A4G23_04212

3. Pantoate:Beta-Alanine Ligase (Amp-Forming) (rxn35352_c), EC 6.3.2.1
   Pantoate + ATP + beta-Alanine => PPi + AMP + 2 H+ + PAN  (cytosol)
   Genes: srn:A4G23_03123

4. 3-Hydroxypropionyl-CoA hydro-lyase (rxn32064_c), EC 4.2.1.116, 4.2.1.17
   3-Hydroxypropanoyl-CoA <=> Acrylyl-CoA + H2O  (cytosol)
   Genes: dex:HWD60_13890 or wch:wcw_1274 or srn:A4G23_02354

5. Propanoyl-Coa:(Acceptor) 2,3-Oxidoreductase (rxn32155_c), EC 1.3.99.3
   Acrylyl-CoA + FADH2 => FAD + Propionyl-CoA  (cytosol)
   Genes: src:M271_48980 or strt:A8713_11085 or boz:DBV39_08730 or ngv:CDO52_13495

6. L-Aspartate 1-Carboxy-Lyase (Beta-Alanine-Forming) (rxn00346_c), EC 4.1.1.11, 4.1.1.15
   L-Aspartate + H+ => beta-Alanine + CO2  (cytosol)
   Genes: srn:A4G23_05201